Sulfur relay system - Apilactobacillus bombintestini
KEGG pathway abom04122
Organism: Apilactobacillus bombintestini (Prokaryotes > Bacteria > Bacilli > Apilactobacillus)
Genes are placed on KEGG's reference pathway by orthology. The organism may not use every step.
Class: Genetic Information Processing > Folding, sorting and degradation

Ubiquitin and ubiquitin-like proteins (Ubls) are signalling messengers that control many cellular functions, such as cell proliferation, apoptosis, and DNA repair. It is suggested that Ub-protein modification evolved from prokaryotic sulfurtransfer systems. Molybdenum cofactor (Moco) and thiamin are sulfur-containing cofactors whose biosynthesis includes a key sulfur transfer step that uses unique sulfur carrier proteins, MoaD and ThiS. Ubiquitin, MoaD, and ThiS are all structurally related proteins whose C-termini are activated through adenylation by homologous E1-like enzymes. s2T biosynthesis may share similar chemistry with Moco and thiamin synthesis. In Saccharomyces cerevisiae, Urm1 and Uba4 function as part of a ubl protein conjugation system, though they have sequence homology to bacterial sulfur-transfer enzymes and the ability to function in sulfur transfer.

Interactions and regulation (reference wiring, genes placed by orthology):
- D7I45_02650 [iscS]/D7I45_04515 [iscS] activates thiI.

Genes:
- D7I45_02650: cysteine desulfurase [K04487; EC 2.8.1.7]
- D7I45_04515: cysteine desulfurase [K04487; EC 2.8.1.7]
- mnmA (D7I45_02660): tRNA 2-thiouridine(34) synthase MnmA [K00566; EC 2.8.1.13]
- thiI (D7I45_04510): tRNA 4-thiouridine(8) synthase ThiI [K03151; EC 2.8.1.4]
